Spermidine biosynthesis in Blautia luti

Class: Amine and polyamine biosynthesis. Proteins placed by automatic annotation (unreviewed entries).

Sub-pathway: spermidine from putrescine
Step 1 of 1: spermidine synthase (EC 2.5.1.16). Genes: speE (RSSSTS7063_00585, A0A564W589)
  S-adenosyl 3-(methylsulfanyl)propylamine + putrescine = S-methyl-5'-thioadenosine + spermidine + H(+) [RHEA:12721]
